Protoheme biosynthesis in Polymorphobacter multimanifer

Class: Porphyrin-containing compound metabolism. Proteins placed by automatic annotation (unreviewed entries).

Sub-pathway: protoheme from protoporphyrin-IX
Step 1 of 1: protoporphyrin ferrochelatase (EC 4.98.1.1); coproporphyrin ferrochelatase (EC 4.99.1.9). Genes: hemH (FHS79_003120, A0A841L9V6)
  heme b + 2 H(+) = protoporphyrin IX + Fe(2+) [RHEA:22584]
  Fe-coproporphyrin III + 2 H(+) = coproporphyrin III + Fe(2+) [RHEA:49572]
